One subsystem of EMBL GEMs Thermotoga maritima MSB8, a genome-scale metabolic model of Thermotoga maritima MSB8: 70 reactions and 26 genes.
The model file names no subsystems; reactions are grouped by the subsystem or pathway that their identifiers have in BiGG, VMH, KEGG or MetaCyc, so a group may be only a fragment of its pathway.

- AMP + ATP <=> 2 ADP in the cytosol. Adenylate kinase (EC 2.7.4.3), encoded by NP_229279.1.
- AMP + GTP <=> ADP + GDP in the cytosol. Adentylate kinase (GTP) (EC 2.7.4.4), encoded by NP_229489.1.
- ATP + H+ + H2O => ITP + Ammonium in the cytosol. ATP amine hydrolysis (spontaneous) (EC 3.5.4.18), spontaneous (no gene).
- H2O + ITP => H+ + IDP + Phosphate in the cytosol. Nucleoside-triphosphatase (ITP) (EC 3.6.1.5), encoded by NP_229516.1.
- H2O + ITP => H+ + IMP + Diphosphate in the cytosol. Nucleoside triphosphate pyrophosphorylase (itp) (EC 3.6.1.8), encoded by NP_227974.1 or NP_228171.1.
- H2O + IMP => Inosine + Phosphate in the cytosol. 5'-nucleotidase (IMP) (EC 3.1.3.5), encoded by NP_229462.1 or NP_229674.1.
- Inosine + Phosphate <=> Hypoxanthine + Alpha-D-Ribose 1-phosphate in the cytosol. Purine-nucleoside phosphorylase (Inosine) (EC 2.4.2.15), encoded by NP_229396.1 or NP_229535.1.
- Hypoxanthine + 5-Phospho-alpha-D-ribose 1-diphosphate => IMP + Diphosphate in the cytosol. Hypoxanthine phosphoribosyltransferase (Hypoxanthine) (EC 2.4.2.8), encoded by NP_228021.1.
- Adenosine + Phosphate <=> Adenine + Alpha-D-Ribose 1-phosphate in the cytosol. Purine-nucleoside phosphorylase (Adenosine) (EC 2.4.2.1), encoded by NP_229396.1 or NP_229535.1.
- Adenine + 5-Phospho-alpha-D-ribose 1-diphosphate => AMP + Diphosphate in the cytosol. Adenine phosphoribosyltransferase (EC 2.4.2.8), encoded by NP_229185.1.
- Deoxyadenosine + Phosphate <=> 2-Deoxy-D-ribose 1-phosphate + Adenine in the cytosol. Purine-nucleoside phosphorylase (Deoxyadenosine) (EC 2.4.2.1), encoded by NP_229396.1 or NP_229535.1.
- Deoxyguanosine + Phosphate <=> 2-Deoxy-D-ribose 1-phosphate + Guanine in the cytosol. Purine-nucleoside phosphorylase (Deoxyguanosine) (EC 2.4.2.4), encoded by NP_229396.1 or NP_229535.1.
- Phosphate + Thymidine <=> 2-Deoxy-D-ribose 1-phosphate + Thymine in the cytosol. Thymidine phosphorylase (EC 2.4.2.4), encoded by NP_229453.1.
- Guanine + 5-Phospho-alpha-D-ribose 1-diphosphate => GMP + Diphosphate in the cytosol. Guanine phosphoribosyltransferase (EC 2.4.2.8), encoded by NP_229185.1.
- ATP + GMP <=> ADP + GDP in the cytosol. Guanylate kinase (GMP:ATP) (EC 2.7.4.8), encoded by NP_229489.1.
- GMP + H2O => Guanosine + Phosphate in the cytosol. 5'-nucleotidase (GMP) (EC 3.1.3.5), encoded by NP_229462.1 or NP_229674.1.
- Guanosine + Phosphate <=> Guanine + Alpha-D-Ribose 1-phosphate in the cytosol. Purine-nucleoside phosphorylase (Guanosine) (EC 2.4.2.15), encoded by NP_229396.1 or NP_229535.1.
- Phosphate + Xanthosine <=> Alpha-D-Ribose 1-phosphate + Xanthine in the cytosol. Purine-nucleoside phosphorylase (Xanthosine) (EC 2.4.2.1), no gene assigned.
- 5-Phospho-alpha-D-ribose 1-diphosphate + Xanthine => Diphosphate + Xanthosine 5'-phosphate in the cytosol. Xanthine phosphoribosyltransferase (EC 2.4.2.8), encoded by NP_228021.1.
- H2O + Xanthosine 5'-phosphate => Phosphate + Xanthosine in the cytosol. 5'-nucleotidase (XMP) (EC 3.1.3.5), encoded by NP_229462.1 or NP_229674.1.
- CMP + H2O => Cytosine + Alpha-D-Ribose 5-phosphate in the cytosol. CMP nucleosidase (EC 3.2.2.10), no gene assigned.
- ATP + CMP <=> ADP + CDP in the cytosol. Cytidylate kinase (CMP) (EC 2.7.4.25), encoded by NP_229242.1 or NP_229404.1.
- CDP + Reduced thioredoxin => DCDP + H2O + Oxidized thioredoxin in the cytosol. Ribonucleoside-diphosphate reductase (CDP) (EC 1.17.4.1), encoded by NP_227934.1.
- ATP + DCMP <=> ADP + DCDP in the cytosol. Cytidylate kinase (dCMP) (EC 2.7.4.25), encoded by NP_229242.1 or NP_229404.1.
- GTP + H+ + H2O => Ammonium + XTP in the cytosol. GTP amine hydrolysis (spontaneous), spontaneous (no gene).
- H2O + XTP => H+ + Diphosphate + Xanthosine 5'-phosphate in the cytosol. Nucleoside triphosphate pyrophosphorylase (xtp) (EC 3.6.1.66), encoded by NP_227974.1.
- ATP + UDP <=> ADP + UTP in the cytosol. Nucleoside-diphosphate kinase (ATP:UDP) (EC 2.7.4.6), no gene assigned.
- H2O + UTP => H+ + Diphosphate + UMP in the cytosol. Nucleoside triphosphate pyrophosphorylase (utp) (EC 3.6.1.8), encoded by NP_228171.1 or NP_228721.1.
- H2O + UMP => Phosphate + Uridine in the cytosol. 5'-nucleotidase (UMP) (EC 3.1.3.5), encoded by NP_228982.1 or NP_229462.1 or NP_229674.1.
- ATP + Uridine => ADP + H+ + UMP in the cytosol. Uridine kinase  ATPUridine (EC 2.7.1.48), encoded by NP_228560.1.
- ATP + UMP <=> ADP + UDP in the cytosol. UMP kinase (EC 2.7.4.4), encoded by NP_229242.1 or NP_229404.1.
- GTP + Uridine => GDP + H+ + UMP in the cytosol. Uridine kinase (GTP:Uridine) (EC 2.7.1.48), encoded by NP_228560.1.
- Reduced thioredoxin + UTP => DUTP + H2O + Oxidized thioredoxin in the cytosol. Ribonucleoside triphosphate reductase  UTP (EC 1.17.4.2), encoded by NP_228195.1.
- DUTP + H2O => DUMP + H+ + Diphosphate in the cytosol. DUTP diphosphatase (EC 3.6.1.23), encoded by NP_228721.1.
- DUMP + H2O => Deoxyuridine + Phosphate in the cytosol. 5'-nucleotidase (dUMP) (EC 3.1.3.89), encoded by NP_228982.1 or NP_229462.1.
- ATP + Deoxyuridine => ADP + DUMP + H+ in the cytosol. Deoxyuridine kinase (ATP:Deoxyuridine) (EC 2.7.1.21), encoded by NP_228211.1.
- ATP + DUMP <=> ADP + DUDP in the cytosol. Uridylate kinase (dUMP) (EC 2.7.4.9), encoded by NP_229242.1 or NP_229404.1.
- ATP + H+ + Nicotinate D-ribonucleotide <=> Deamino-NAD+ + Diphosphate in the cytosol. Nicotinate-nucleotide adenylyltransferase (EC 2.7.7.18), encoded by NP_227913.1.
- CMP + H2O => Cytidine + Phosphate in the cytosol. 5'-nucleotidase (CMP) (EC 3.1.3.91), encoded by NP_229462.1 or NP_229674.1.
- Cytidine + H+ + H2O => Ammonium + Uridine in the cytosol. Cytidine deaminase (EC 3.5.4.5), encoded by NP_228655.1.
- Cytidine + GTP => CMP + GDP + H+ in the cytosol. Cytidine kinase (GTP) (EC 2.7.1.48), encoded by NP_228560.1.
- AMP + H2O => Adenosine + Phosphate in the cytosol. 5'-nucleotidase (AMP) (EC 3.1.3.5), encoded by NP_229462.1 or NP_229674.1.
- Adenosine + H+ + H2O => Inosine + Ammonium in the cytosol. Adenosine deaminase (EC 3.5.4.4), encoded by NP_228744.1.
- GTP + H2O => GDP + H+ + Phosphate in the cytosol. Nucleoside-triphosphatase (GTP) (EC 3.6.5.6), encoded by NP_227974.1 or NP_229516.1.
- CTP + H2O => CDP + H+ + Phosphate in the cytosol. Nucleoside-triphosphatase (CTP) (EC 3.6.1.5), encoded by NP_227974.1 or NP_229516.1.
- GTP + H2O => GMP + H+ + Diphosphate in the cytosol. Nucleoside triphosphate pyrophosphorylase (gtp) (EC 3.6.1.8), encoded by NP_228171.1 or NP_228721.1.
- CTP + H2O => CMP + H+ + Diphosphate in the cytosol. Nucleoside triphosphate pyrophosphorylase (ctp) (EC 3.6.1.8), encoded by NP_228171.1 or NP_228721.1.
- ATP + H2O => AMP + H+ + Diphosphate in the cytosol. Nucleoside triphosphate pyrophosphorylase (atp) (EC 3.6.1.8), encoded by NP_228171.1 or NP_228721.1.
- GDP + H+ + Phosphoenolpyruvate => GTP + Pyruvate in the cytosol. Pyruvate kinase(3) (EC 2.7.1.40), no gene assigned.
- ADP + Reduced thioredoxin => DADP + H2O + Oxidized thioredoxin in the cytosol. Ribonucleoside-diphosphate reductase (ADP) (EC 1.17.4.1), encoded by NP_227934.1.
- ATP + DAMP <=> ADP + DADP in the cytosol. Deoxyadenylate kinase (EC 2.7.4.3), encoded by NP_228524.1.
- GDP + Reduced thioredoxin => DGDP + H2O + Oxidized thioredoxin in the cytosol. Ribonucleoside-diphosphate reductase (GDP) (EC 1.17.4.1), encoded by NP_227934.1.
- ATP + DGDP <=> ADP + DGTP in the cytosol. Nucleoside-diphosphate kinase (ATP:dGDP) (EC 2.7.4.6), no gene assigned.
- DGTP + H2O => DGMP + H+ + Diphosphate in the cytosol. Nucleoside triphosphate pyrophosphorylase (dgtp) (EC 3.6.1.19), encoded by NP_228171.1 or NP_228721.1.
- DGMP + H2O => Deoxyguanosine + Phosphate in the cytosol. 5'-nucleotidase (dGMP) (EC 3.1.3.89), encoded by NP_229462.1.
- Reduced thioredoxin + UDP => DUDP + H2O + Oxidized thioredoxin in the cytosol. Ribonucleoside-diphosphate reductase (UDP) (EC 1.17.4.1), encoded by NP_227934.1.
- ATP + Reduced thioredoxin => DATP + H2O + Oxidized thioredoxin in the cytosol. Ribonucleoside triphosphate reductase  ATP (EC 1.17.4.2), encoded by NP_228195.1.
- DATP + H2O => DAMP + H+ + Diphosphate in the cytosol. Nucleoside triphosphate pyrophosphorylase (datp) (EC 3.6.1.19), encoded by NP_228171.1 or NP_228721.1.
- DAMP + H2O => Deoxyadenosine + Phosphate in the cytosol. 5'-nucleotidase (dAMP) (EC 3.1.3.89), encoded by NP_229462.1.
- GTP + Reduced thioredoxin => DGTP + H2O + Oxidized thioredoxin in the cytosol. Ribonucleoside triphosphate reductase  GTP (EC 1.17.4.2), encoded by NP_228195.1.
- CTP + Reduced thioredoxin => DCTP + H2O + Oxidized thioredoxin in the cytosol. Ribonucleoside triphosphate reductase  CTP (EC 1.17.4.2), encoded by NP_228195.1.
- DCTP + H2O => DCMP + H+ + Diphosphate in the cytosol. Nucleoside triphosphate pyrophosphorylase (dctp) (EC 3.6.1.65), encoded by NP_228171.1 or NP_228721.1.
- DCMP + H2O => Deoxycytidine + Phosphate in the cytosol. 5'-nucleotidase (dCMP) (EC 3.1.3.89), encoded by NP_229462.1.
- Deoxycytidine + H+ + H2O => Deoxyuridine + Ammonium in the cytosol. Deoxycytidine deaminase (EC 3.5.4.5), encoded by NP_228655.1.
- 5-Phospho-alpha-D-ribose 1-diphosphate + Uracil => Diphosphate + UMP in the cytosol. Uracil phosphoribosyltransferase (EC 2.4.2.9), encoded by NP_228530.1.
- ATP + DTMP <=> ADP + DTDP in the cytosol. DTMP kinase (EC 2.7.4.9), encoded by NP_228905.1.
- ATP + DTDP <=> ADP + DTTP in the cytosol. Nucleoside-diphosphate kinase (ATP:dTDP) (EC 2.7.4.6), no gene assigned.
- DTTP + H2O => DTMP + H+ + Diphosphate in the cytosol. Nucleoside triphosphate pyrophosphorylase (dttp) (EC 3.6.1.19), encoded by NP_228171.1 or NP_228721.1.
- DTMP + H2O => Phosphate + Thymidine in the cytosol. 5'-nucleotidase (dTMP) (EC 3.1.3.89), encoded by NP_228982.1 or NP_229462.1.
- ATP + Thymidine => ADP + DTMP + H+ in the cytosol. Thymidine kinase (ATP:thymidine) (EC 2.7.1.21), encoded by NP_228211.1.

Genes: NP_228744.1, NP_229279.1, NP_229489.1, NP_229185.1, NP_228655.1, NP_228560.1, NP_229242.1, NP_229404.1, NP_228524.1, NP_228905.1, NP_228211.1, NP_228721.1, NP_228021.1, NP_227913.1, NP_228982.1, NP_229462.1, NP_229674.1, NP_229516.1, NP_227974.1, NP_228171.1, NP_229396.1, NP_229535.1, NP_227934.1, NP_228195.1, NP_229453.1, NP_228530.1

Subsystem: Nucleotide Salvage Pathway